Clusters of the STRING functional association network
Organism: Lysobacter enzymogenes
Each line gives the genes, then the name.

rpsO, rpsF, rplS, rpsP, rpmA, rplU, rpsB, rplT, rplQ, rpsD, rpsK, rpsM, rplO, rpmD, rpsE, rplR, rplF, rpsH, rpsN, rplE, rplX, rplN, rpsQ, rpmC, rplP, rpsC, rplV, rplB, rplW, rplD, rplC, rpsJ, rpsG, rpsL, rplA, rpsI, rplM -> Structural constituent of ribosome
radC, maf, GLE_1686, maf-2, GLE_3409, GLE_3410 -> Mixed, incl. Maf-like protein, and External side of plasma membrane
rplQ, rpsK, rpsM, rplO, rpmD, rpsE, rplR, rplF, rpsH, rpsN, rplE, rplX, rplN, rpsQ, rpmC, rplP, rpsC, rplV, rplB, rplW, rplD, rplC, rpsG, rplA -> rRNA-binding
GLE_0759, fis, prmA, dusB, GLE_3947 -> Mixed, incl. tRNA-dihydrouridine synthase, and Methyltransferase small domain
rpsK, rpsM, rpsE, rplR, rplF, rpsH, rpsN, rplE, rplN, rpsQ, rplP, rpsC, rplV, rplB, rplD, rplC, rpsG -> rRNA-binding
GLE_0248, GLE_0331, GLE_0716, GLE_0717, GLE_0724, GLE_0725, GLE_0726, GLE_0727, GLE_0730, GLE_0794, GLE_0795, GLE_0796, GLE_0797, GLE_0798, GLE_0799, GLE_0800, GLE_0837, GLE_0864, GLE_0929, GLE_0968, GLE_1121, GLE_1285, GLE_1337, GLE_1573, GLE_1580, GLE_1684, GLE_2001, GLE_2639, GLE_2684, GLE_2693, GLE_2701, GLE_2702, zipA, GLE_2784, GLE_2875, GLE_2897, GLE_2928, GLE_3056, GLE_3061, rnt, GLE_3406, lolB, GLE_3812, GLE_4100, GLE_4269, prc, GLE_4741, GLE_4930, GLE_4931, GLE_4932, GLE_4944, GLE_5152, GLE_5153, GLE_5155, GLE_5178, GLE_5179, sixA, GLE_5181, GLE_5332, GLE_5350 -> Mostly uncharacterized, incl. Glycine zipper 2TM domain, and Peptidoglycan binding
GLE_0331, GLE_0724, GLE_0725, GLE_0726, GLE_0727, GLE_0730, GLE_0794, GLE_0795, GLE_0796, GLE_0797, GLE_0798, GLE_0799, GLE_0800, GLE_0864, GLE_0929, GLE_0968, GLE_1121, GLE_1285, GLE_1337, GLE_1573, GLE_1580, GLE_1684, GLE_2639, GLE_2684, GLE_2693, GLE_2701, GLE_2702, zipA, GLE_2784, GLE_2875, GLE_2897, GLE_2928, GLE_3056, GLE_3061, rnt, GLE_3406, prc, GLE_4741, GLE_4930, GLE_4931, GLE_4932, GLE_4944, GLE_5152, GLE_5153, GLE_5155, GLE_5332, GLE_5350 -> Mostly uncharacterized, incl. Glycine zipper 2TM domain, and 3-phytase activity
GLE_0331, GLE_0724, GLE_0725, GLE_0726, GLE_0727, GLE_0730, GLE_0864, GLE_0929, GLE_0968, GLE_1121, GLE_1285, GLE_1337, GLE_1573, GLE_1580, GLE_1684, GLE_2639, GLE_2684, GLE_2693, GLE_2701, GLE_2702, zipA, GLE_2784, GLE_2875, GLE_2897, GLE_2928, GLE_3056, GLE_3061, rnt, GLE_3406, prc, GLE_4741, GLE_4930, GLE_4931, GLE_4932, GLE_4944, GLE_5152, GLE_5153, GLE_5155, GLE_5332, GLE_5350 -> Mostly uncharacterized, incl. Glycine zipper 2TM domain, and 3-phytase activity
GLE_0730, GLE_0864, GLE_0968, GLE_1121, GLE_1285, GLE_1337, GLE_1580, GLE_1684, GLE_2639, GLE_2684, GLE_2784, GLE_2897, GLE_3056, GLE_3061, GLE_3406, GLE_4930, GLE_4931, GLE_4932, GLE_4944, GLE_5152, GLE_5153, GLE_5155, GLE_5332, GLE_5350 -> Mixed, incl. Glycine zipper 2TM domain, and 3-phytase activity
GLE_0730, GLE_0864, GLE_0968, GLE_1121, GLE_1285, GLE_1337, GLE_1580, GLE_1684, GLE_2639, GLE_2684, GLE_2784, GLE_2897, GLE_3056, GLE_3061, GLE_3406, GLE_4944, GLE_5332, GLE_5350 -> Mixed, incl. Glycine zipper 2TM domain, and 3-phytase activity
GLE_0864, GLE_0968, GLE_1121, GLE_1580, GLE_1684, GLE_2684, GLE_2784, GLE_2897, GLE_3061, GLE_4944, GLE_5332, GLE_5350 -> Mixed, incl. 3-phytase activity, and Signal-anchor
GLE_0968, GLE_2684, GLE_2784, GLE_2897, GLE_3061, GLE_5332, GLE_5350 -> Mixed, incl. Signal-anchor, and Carbohydrate-binding-like fold
GLE_0864, GLE_1121, GLE_1580, GLE_1684, GLE_4944 -> 3-phytase activity, and PAP2 superfamily
GLE_0730, GLE_1285, GLE_1337, GLE_2639, GLE_3056, GLE_3406 -> Regulation of single-species biofilm formation, and Protein AmpE
GLE_0331, GLE_0929, GLE_1573, GLE_2693, GLE_2701, GLE_2702, zipA, GLE_2875, GLE_2928, rnt, prc, GLE_4741 -> Mixed, incl. Viral nucleoprotein, and D-gluconate catabolic process
GLE_0331, GLE_0929, GLE_1573, GLE_2693, GLE_2875, GLE_2928 -> Mixed, incl. mRNA catabolic process, and Endonuclease/exonuclease/phosphatase
GLE_2701, GLE_2702, zipA, rnt, prc, GLE_4741 -> Mixed, incl. Viral nucleoprotein, and D-gluconate catabolic process
GLE_0795, GLE_0796, GLE_0797, GLE_0798, GLE_0799, GLE_0800 -> Mixed, incl. Quercetin 2,3-dioxygenase, C-terminal cupin domain, and Nitroreductase
GLE_0248, GLE_0716, GLE_0717, GLE_0837, GLE_2001, lolB, GLE_3812, GLE_4100, GLE_4269, GLE_5178, GLE_5179, sixA, GLE_5181 -> Mostly uncharacterized, incl. Nucleobase transport, and Phospholipid catabolic process
GLE_0248, GLE_0837, GLE_2001, GLE_4100, GLE_4269 -> Mixed, incl. Nucleobase transport, and Phospholipid catabolic process
rsmI, GLE_4143, GLE_4144, GLE_4145, GLE_4146 -> Mixed, incl. rRNA 2-O-methylation, and tRNA endonuclease-like domain superfamily
GLE_0131, GLE_0132, GLE_0133, draG, GLE_0135, GLE_0136 -> Mixed, incl. Surface antigen D15-like, and ADP-ribosylglycohydrolase
GLE_0400, GLE_2987, GLE_2988, GLE_2989, GLE_4785 -> Mixed, incl. YscD, cytoplasmic domain, and Monothiol glutaredoxin-related
GLE_1600, tesB, GLE_1602, GLE_1603, GLE_1604, rlmL, GLE_1606 -> Mixed, incl. MOSC domain, and acyl-CoA hydrolase activity
sigV, GLE_3867, GLE_3868, GLE_4863, GLE_4864 -> Protein of unknown function DUF3106, and Bacterial-type flagellum organization
GLE_0284, GLE_0332, GLE_0333, GLE_0360, GLE_0366, GLE_0446, lpxL, waaA, lptB, yhbN, lptC, GLE_1196, GLE_1197, lpxH, GLE_1347, GLE_1349, GLE_1350, kdsA, GLE_1665, bamE, lolA, GLE_2902, yfgL, GLE_2907, GLE_2908, pilF, rlmN, GLE_2912, kdsB, lpxK, msbA, GLE_3034, GLE_3035, GLE_3037, lolD, GLE_3039, GLE_3040, GLE_3041, GLE_3042, GLE_3047, pldA-2, GLE_3182, GLE_3259, yaeT, lpxD, fabZ, lpxA, lpxB, GLE_3413, GLE_3414, rlpB, dsbB, lptD, yfiO, lpxC, GLE_4187, GLE_4188, lptG, lptF, GLE_5371 -> Mixed, incl. Membrane assembly, and Lipopolysaccharide biosynthesis
GLE_0360, GLE_0366, lpxL, waaA, lptB, yhbN, lptC, GLE_1196, GLE_1197, kdsA, GLE_1665, lolA, kdsB, lpxK, msbA, GLE_3034, GLE_3035, GLE_3037, lolD, GLE_3039, GLE_3040, GLE_3041, GLE_3042, GLE_3047, lpxD, fabZ, lpxA, lpxB, rlpB, lptD, lpxC, lptG, lptF -> Mixed, incl. Lipopolysaccharide biosynthesis, and Gram-negative-bacterium-type cell outer membrane assembly
GLE_0360, GLE_0366, lpxL, waaA, lptB, yhbN, lptC, GLE_1196, GLE_1197, kdsA, GLE_1665, kdsB, lpxK, lpxD, fabZ, lpxA, lpxB, rlpB, lptD, lpxC, lptG, lptF -> Lipopolysaccharide biosynthesis, and Gram-negative-bacterium-type cell outer membrane assembly
waaA, GLE_1196, GLE_1197, kdsA, kdsB, lpxK, lpxD, fabZ, lpxA, lpxB, lpxC -> Lipid A biosynthesis, and Lipopolysaccharide biosynthesis
waaA, GLE_1196, GLE_1197, kdsA, kdsB, lpxK -> Lipopolysaccharide biosynthesis, and SIS domain
lpxD, fabZ, lpxA, lpxB, lpxC -> Lipid A biosynthesis
lptB, yhbN, lptC, lptG, lptF -> Permease LptG/LptF-related, and Lipopolysaccharide transport
lolA, msbA, GLE_3034, GLE_3035, GLE_3037, lolD, GLE_3039, GLE_3040, GLE_3041, GLE_3042, GLE_3047 -> Mixed, incl. Lipoprotein transport, and MAPEG family
lolA, msbA, GLE_3034, GLE_3035, lolD, GLE_3039 -> Lipoprotein transport, and MotA/TolQ/ExbB proton channel
GLE_0284, GLE_0332, GLE_0333, GLE_0446, bamE, GLE_2902, yfgL, GLE_2907, GLE_2908, pilF, rlmN, GLE_2912, pldA-2, GLE_3182, GLE_3259, yaeT, GLE_3413, GLE_3414, dsbB, yfiO, GLE_4187, GLE_4188, GLE_5371 -> Mixed, incl. Protein insertion into membrane, and Thioredoxin-like fold
GLE_0284, GLE_0332, GLE_0333, GLE_0446, bamE, yfgL, pldA-2, GLE_3182, GLE_3259, yaeT, GLE_3413, GLE_3414, dsbB, yfiO, GLE_4187, GLE_4188, GLE_5371 -> Protein insertion into membrane, and Thioredoxin-like fold
bamE, yfgL, GLE_3182, yaeT, yfiO -> Protein insertion into membrane
GLE_0332, GLE_0333, GLE_3259, dsbB, GLE_4187, GLE_4188 -> Thioredoxin-like fold, and Cytochrome c assembly protein
GLE_2907, GLE_2908, pilF, rlmN, GLE_2912 -> Mixed, incl. Protein domain specific binding, and Negative regulation of locomotion
GLE_4215, GLE_4216, GLE_4217, GLE_4218, GLE_4219, GLE_4220, GLE_5233, GLE_5234, mlaD, ttg2D, GLE_5237 -> Phospholipid transport, and CAAX-box protein maturation
